L-leucine biosynthesis in Vicingus serpentipes

Class: Amino-acid biosynthesis. Proteins placed by automatic annotation (unreviewed entries).

Sub-pathway: L-leucine from 3-methyl-2-oxobutanoate
Step 4 of 4: branched-chain-amino-acid transaminase (EC 2.6.1.42). Genes: ilvE (FRY74_03985, A0A5C6RUP1), FRY74_05025 (A0A5C6RV50)
  L-isoleucine + 2-oxoglutarate = (S)-3-methyl-2-oxopentanoate + L-glutamate [RHEA:24801]
  L-valine + 2-oxoglutarate = 3-methyl-2-oxobutanoate + L-glutamate [RHEA:24813]
  L-leucine + 2-oxoglutarate = 4-methyl-2-oxopentanoate + L-glutamate [RHEA:18321]
